Organism: Liquorilactobacillus capillatus DSM 19910. Proteins placed by automatic annotation (unreviewed entries).

Sub-pathway: 7,8-dihydroneopterin triphosphate from GTP
Step 1 of 1: GTP cyclohydrolase I (EC 3.5.4.16); 2-amino-4-hydroxy-6-hydroxymethyldihydropteridine diphosphokinase (EC 2.7.6.3). Genes: folE (FC81_GL001345, A0A0R1M6K1)
  GTP + H2O = 7,8-dihydroneopterin 3'-triphosphate + formate + H(+) [RHEA:17473]
  6-hydroxymethyl-7,8-dihydropterin + ATP = (7,8-dihydropterin-6-yl)methyl diphosphate + AMP + H(+) [RHEA:11412]

Pathway: 7,8-dihydroneopterin triphosphate biosynthesis (cofactor biosynthesis) in Liquorilactobacillus capillatus DSM 19910.
